Organism: Photorhabdus asymbiotica subsp. asymbiotica ATCC 43949. Proteins placed by automatic annotation (unreviewed entries).

Member: anhydro-N-acetylmuramic acid kinase (EC 2.7.1.170). Genes: anmK (PAU_01936, C7BHT1)
  1,6-anhydro-N-acetyl-beta-muramate + ATP + H2O = N-acetyl-D-muramate 6-phosphate + ADP + H(+) [RHEA:24952]
Member: N-acetylmuramic acid 6-phosphate etherase (EC 4.2.1.126). Genes: yfeU (PAU_00315, B6VMB6)
  N-acetyl-D-muramate 6-phosphate + H2O = N-acetyl-D-glucosamine 6-phosphate + (R)-lactate [RHEA:26410]

Pathway: 1,6-anhydro-N-acetylmuramate degradation (amino-sugar metabolism) in Photorhabdus asymbiotica subsp. asymbiotica ATCC 43949.
